One carbon pool by folate - Cricetulus griseus (Chinese hamster)
KEGG pathway cge00670
Organism: Cricetulus griseus (Chinese hamster) (Eukaryotes > Animals > Mammals > Rodents)
Genes are placed on KEGG's reference pathway by orthology. The organism may not use every step.
Class: Metabolism > Metabolism of cofactors and vitamins

[C1-unit interconversion, eukaryotes (module M00141, complete in this genome)]
1. Tetrahydrofolate <=> 5,10-Methylenetetrahydrofolate. 5,10-Methylenetetrahydrofolate + Glycine + H2O <=> Tetrahydrofolate + L-Serine (R00945, EC 2.1.2.1). Catalysed by glycine hydroxymethyltransferase: Shmt2 (100754714), Shmt1 (100773080).
2. 5,10-Methylenetetrahydrofolate <=> 5,10-Methenyltetrahydrofolate. 5,10-Methylenetetrahydrofolate + NADP+ <=> 5,10-Methenyltetrahydrofolate + NADPH (R01220, EC 1.5.1.5). Catalysed by methylenetetrahydrofolate dehydrogenase (NADP+) / methenyltetrahydrofolate cyclohydrolase / formyltetrahydrofolate synthetase: Mthfd1 (100763862). Alternatively: 5,10-Methylenetetrahydrofolate + NAD+ <=> 5,10-Methenyltetrahydrofolate + NADH (R01218, EC 1.5.1.15). Catalysed by methylenetetrahydrofolate dehydrogenase(NAD+) / 5,10-methenyltetrahydrofolate cyclohydrolase: 100760811, Mthfd2 (100770086).
3. 5,10-Methenyltetrahydrofolate <=> 10-Formyltetrahydrofolate. 5,10-Methenyltetrahydrofolate + H2O <=> 10-Formyltetrahydrofolate + H+ (R01655, EC 3.5.4.9). Catalysed by methylenetetrahydrofolate dehydrogenase (NADP+) / methenyltetrahydrofolate cyclohydrolase / formyltetrahydrofolate synthetase: Mthfd1; methylenetetrahydrofolate dehydrogenase(NAD+) / 5,10-methenyltetrahydrofolate cyclohydrolase: 100760811, Mthfd2.
4. 10-Formyltetrahydrofolate <=> Tetrahydrofolate. Tetrahydrofolate + Formate + ATP <=> ADP + Orthophosphate + 10-Formyltetrahydrofolate (R00943, EC 6.3.4.3). Catalysed by methylenetetrahydrofolate dehydrogenase (NADP+) / methenyltetrahydrofolate cyclohydrolase / formyltetrahydrofolate synthetase: Mthfd1; monofunctional C1-tetrahydrofolate synthase, mitochondrial: Mthfd1l (100767336).

[Methionine degradation (module M00035, complete in this genome)]
1. L-Methionine => S-Adenosyl-L-methionine. Orthophosphate + Diphosphate + S-Adenosyl-L-methionine <=> ATP + L-Methionine + H2O (R00177, EC 2.5.1.6). Catalysed by S-adenosylmethionine synthetase: Mat2a (100752327), Mat1a (100758089), Mat2b (100772831).
2. S-Adenosyl-L-methionine => S-Adenosyl-L-homocysteine. S-Adenosyl-L-methionine + DNA cytosine <=> S-Adenosyl-L-homocysteine + 5-Methylcytosine in DNA (R04858, EC 2.1.1.37). Catalysed by DNA (cytosine-5)-methyltransferase 1: Dnmt1 (100762713); DNA (cytosine-5)-methyltransferase 3: 100751727, 100760192, Dnmt3a (100771064).
3. S-Adenosyl-L-homocysteine => L-Homocysteine. S-Adenosyl-L-homocysteine + H2O <=> Adenosine + L-Homocysteine (R00192, EC 3.13.2.1). Catalysed by adenosylhomocysteinase: Ahcy (100750969), Ahcyl2 (100754476), Ahcyl1 (100767631), 100768450.
4. L-Serine + L-Homocysteine => L-Cystathionine. L-Serine + L-Homocysteine <=> L-Cystathionine + H2O (R01290, EC 4.2.1.22). Catalysed by cystathionine beta-synthase: Cbs (100762141).

[Betaine biosynthesis, choline => betaine (module M00555, complete in this genome)]
1. Choline => Betaine aldehyde. Choline + Acceptor <=> Betaine aldehyde + Reduced acceptor (R01025, EC 1.1.99.1). Catalysed by choline dehydrogenase: Chdh (100772204).
2. Betaine aldehyde => Betaine. Betaine aldehyde + NAD+ + H2O <=> Betaine + NADH + 2 H+ (R02565, EC 1.2.1.8). Catalysed by aldehyde dehydrogenase family 7 member A1: Aldh7a1 (100756509). Alternatively: Betaine aldehyde + NADP+ + H2O <=> Betaine + NADPH + 2 H+ (R02566, EC 1.2.1.8). Catalysed by aldehyde dehydrogenase family 7 member A1: Aldh7a1.

[Betaine metabolism, animals, betaine => glycine (module M00974, complete in this genome)]
1. Betaine => N,N-Dimethylglycine. Betaine + L-Homocysteine <=> N,N-Dimethylglycine + L-Methionine (R02821, EC 2.1.1.5). Catalysed by betaine-homocysteine S-methyltransferase: Bhmt (100754488).
2. N,N-Dimethylglycine => Sarcosine. N,N-Dimethylglycine + Tetrahydrofolate + Electron-transferring flavoprotein <=> Sarcosine + 5,10-Methylenetetrahydrofolate + Reduced electron-transferring flavoprotein (R01565, EC 1.5.8.4). Catalysed by dimethylglycine dehydrogenase: Dmgdh (100759503).
3. Sarcosine => Glycine. Sarcosine + Tetrahydrofolate + Electron-transferring flavoprotein <=> Glycine + 5,10-Methylenetetrahydrofolate + Reduced electron-transferring flavoprotein (R00611, EC 1.5.8.3). Catalysed by sarcosine dehydrogenase: Sardh (100761121).

[Further reactions]
- L-Cystathionine => L-Cysteine. L-Cystathionine + H2O <=> L-Cysteine + Ammonia + 2-Oxobutanoate (R01001, EC 4.4.1.1). Catalysed by cystathionine gamma-lyase: Cth (100752127).
- 5-Methyltetrahydrofolate <=> Tetrahydrofolate. 5-Methyltetrahydrofolate + L-Homocysteine <=> Tetrahydrofolate + L-Methionine (R00946, EC 2.1.1.13). Catalysed by 5-methyltetrahydrofolate--homocysteine methyltransferase: Mtr (100763416).
- Tetrahydrofolate <=> 5,10-Methylenetetrahydrofolate. [Protein]-S8-aminomethyldihydrolipoyllysine + Tetrahydrofolate <=> Dihydrolipoylprotein + 5,10-Methylenetetrahydrofolate + Ammonia (R04125, EC 2.1.2.10). Catalysed by glycine cleavage system T protein (aminomethyltransferase): Amt (100763091).
- 5,10-Methylenetetrahydrofolate => 5-Methyltetrahydrofolate. 5-Methyltetrahydrofolate + NADP+ <=> 5,10-Methylenetetrahydrofolate + NADPH + H+ (R01224, EC 1.5.1.53). Catalysed by methylenetetrahydrofolate reductase (NADPH): Mthfr (100774930).
- 5,10-Methylenetetrahydrofolate <=> Dihydrofolate. dUMP + 5,10-Methylenetetrahydrofolate <=> Dihydrofolate + dTMP (R02101, EC 2.1.1.45). Catalysed by thymidylate synthase: Tyms (100754276).
- Dihydrofolate <=> Tetrahydrofolate. Tetrahydrofolate + NAD+ <=> Dihydrofolate + NADH + H+ (R00936, EC 1.5.1.3). Catalysed by dihydrofolate reductase: Dhfr (100689028).
- Dihydrofolate <=> Tetrahydrofolate. Tetrahydrofolate + NADP+ <=> Dihydrofolate + NADPH + H+ (R00939, EC 1.5.1.3). Catalysed by dihydrofolate reductase: Dhfr.
- 5,10-Methenyltetrahydrofolate => Folinic acid. Folinic acid <=> 5,10-Methenyltetrahydrofolate + H2O (R02300, EC 2.1.2.10). Catalysed by glycine cleavage system T protein (aminomethyltransferase): Amt.
- Folinic acid => 5,10-Methenyltetrahydrofolate. ATP + Folinic acid + H+ <=> ADP + Orthophosphate + 5,10-Methenyltetrahydrofolate (R02301, EC 6.3.3.2). Catalysed by 5-formyltetrahydrofolate cyclo-ligase: Mthfs (100758328).
- 5,10-Methenyltetrahydrofolate <=> 5-Formiminotetrahydrofolate. 5-Formiminotetrahydrofolate + H+ <=> 5,10-Methenyltetrahydrofolate + Ammonia (R02302, EC 4.3.1.4). Catalysed by glutamate formiminotransferase / formiminotetrahydrofolate cyclodeaminase: Ftcd (100754097).
- 5-Formiminotetrahydrofolate <=> Tetrahydrofolate. 5-Formiminotetrahydrofolate + L-Glutamate <=> Tetrahydrofolate + N-Formimino-L-glutamate (R02287, EC 2.1.2.5). Catalysed by glutamate formiminotransferase / formiminotetrahydrofolate cyclodeaminase: Ftcd.
- 5,10-Methenyltetrahydrofolate => Tetrahydrofolate. 5'-Phosphoribosylglycinamide + 5,10-Methenyltetrahydrofolate + H2O <=> 5'-Phosphoribosyl-N-formylglycinamide + Tetrahydrofolate (R04326, EC 2.1.2.2). Catalysed by phosphoribosylamine--glycine ligase / phosphoribosylglycinamide formyltransferase / phosphoribosylformylglycinamidine cyclo-ligase: Gart (100689446).
- Folinic acid => Tetrahydrofolate. Folinic acid + L-Glutamate <=> Tetrahydrofolate + N-Formyl-L-glutamate (R03189, EC 2.1.2.5). Catalysed by glutamate formiminotransferase / formiminotetrahydrofolate cyclodeaminase: Ftcd.
- 10-Formyltetrahydrofolate => Tetrahydrofolate. 10-Formyltetrahydrofolate + NADP+ + H2O <=> Tetrahydrofolate + CO2 + NADPH + H+ (R00941, EC 1.5.1.6). Catalysed by formyltetrahydrofolate dehydrogenase: Aldh1l1 (100762089), Aldh1l2 (100772371).
- 10-Formyltetrahydrofolate <=> Tetrahydrofolate. 10-Formyltetrahydrofolate + 5'-Phosphoribosylglycinamide <=> Tetrahydrofolate + 5'-Phosphoribosyl-N-formylglycinamide (R04325, EC 2.1.2.2). Catalysed by phosphoribosylamine--glycine ligase / phosphoribosylglycinamide formyltransferase / phosphoribosylformylglycinamidine cyclo-ligase: Gart.
- 10-Formyltetrahydrofolate <=> Tetrahydrofolate. 10-Formyltetrahydrofolate + 1-(5'-Phosphoribosyl)-5-amino-4-imidazolecarboxamide <=> Tetrahydrofolate + 1-(5'-Phosphoribosyl)-5-formamido-4-imidazolecarboxamide (R04560, EC 2.1.2.3). Catalysed by phosphoribosylaminoimidazolecarboxamide formyltransferase / IMP cyclohydrolase: Atic (100750895).
- Glycine + S-Adenosyl-L-methionine => Sarcosine + S-Adenosyl-L-homocysteine. S-Adenosyl-L-methionine + Glycine <=> S-Adenosyl-L-homocysteine + Sarcosine (R00367, EC 2.1.1.20). Catalysed by glycine N-methyltransferase: 100769585.
- L-Homocysteine => L-Methionine. S-Methyl-L-methionine + L-Homocysteine <=> 2 L-Methionine (R11063, EC 2.1.1.10). Catalysed by homocysteine S-methyltransferase: Bhmt2 (100754773).
- Folate => Tetrahydrofolate. Tetrahydrofolate + 2 NAD+ <=> Folate + 2 NADH + 2 H+ (R00937, EC 1.5.1.3). Catalysed by dihydrofolate reductase: Dhfr.
- Folate => Tetrahydrofolate. Tetrahydrofolate + 2 NADP+ <=> Folate + 2 NADPH + 2 H+ (R00940, EC 1.5.1.3). Catalysed by dihydrofolate reductase: Dhfr.
- Folate <=> Dihydrofolate. Dihydrofolate + NAD+ <=> Folate + NADH + H+ (R02235, EC 1.5.1.3). Catalysed by dihydrofolate reductase: Dhfr.
- Folate <=> Dihydrofolate. Dihydrofolate + NADP+ <=> Folate + NADPH + H+ (R02236, EC 1.5.1.3). Catalysed by dihydrofolate reductase: Dhfr.

[Other genes on the map]
- Gldc (100762555): glycine dehydrogenase (decarboxylating), mitochondrial isoform X4 [K00281; EC 1.4.4.2]
- Dld (100689437): dihydrolipoyl dehydrogenase, mitochondrial precursor [K00382; EC 1.8.1.4]
- 113833384: LOW QUALITY PROTEIN: dihydrolipoyl dehydrogenase, mitochondrial-like [K00382; EC 1.8.1.4]
- Gcsh (100765652): glycine cleavage system H protein, mitochondrial [K02437]

[Modules complete in this genome]
- Methionine degradation (M00035)
- C1-unit interconversion, eukaryotes (M00141)
- Cysteine biosynthesis, homocysteine + serine => cysteine (M00338)
- Betaine biosynthesis, choline => betaine (M00555)
- Glycine cleavage system (M00621)
- Betaine metabolism, animals, betaine => glycine (M00974)
